Prochlorococcus marinus subsp. pastoris str. CCMP1986 MED4
==========================================================

Carbohydrate-active enzymes of this genome, by CAZy family (locus or protein name [GenBank protein]).
Taxonomy ID: 59919
Lineage: cellular organisms; Bacteria; Bacillati; Cyanobacteriota/Melainabacteria group; Cyanobacteriota; Cyanophyceae; Synechococcales; Prochlorococcaceae; Prochlorococcus; Prochlorococcus marinus; Prochlorococcus marinus subsp. pastoris
Glycoside Hydrolases (GH) in 6 proteins; GlycosylTransferases (GT) in 29 proteins; Carbohydrate Esterases (CE) in 1 proteins; Carbohydrate-Binding Modules (CBM) in 2 proteins

GH13
  PMM0961 [CAE19420.1]
GH57
  PMM1065 [CAE19524.1]
GH77
  PMM1081 (MalQ) [CAE19540.1]
GH100
  PMM0327 (InvA) [CAE18786.1]
GT2
  PMM0752 [CAE19211.1]
  PMM1522 [CAE19981.1]
  PMM1659 [CAE20118.1]
  PMM1497 [CAE19956.1]
  PMM0563 [CAE19022.1]
  PMM1200 [CAE19659.1]
  PMM1222 [CAE19681.1]
  PMM1256 [CAE19715.1]
  PMM1220 [CAE19679.1]
  PMM1254 [CAE19713.1]
GT4
  PMM1666 (sqdX) [CAE20125.1]
  PMM1711 (Sps) [CAE20170.1]
  PMM1213 [CAE19672.1]
  PMM0397 [CAE18856.1]
  PMM1223 [CAE19682.1]
  PMM1221 [CAE19680.1]
  PMM1178 [CAE19637.1]
GT5
  PMM0609 [CAE19068.1]
GT11
  PMM0353 [CAE18812.1]
GT19
  PMM1334 (LpxB) [CAE19793.1]
GT28
  PMM0197 [CAE18656.1]
GT35
  PMM1601 [CAE20060.1]
GT51
  PMM0427 [CAE18886.1]
GT81
  PMM0962 [CAE19421.1]
GT83
  PMM1177 [CAE19636.1]
GT119
  PMM1580 (RodA) [CAE20039.1]
  PMM1458 (FtsW) [CAE19917.1]
GT122
  PMM1226 (fragment) [CAE19685.1]
GTnc
  PMM0059 [CAE18518.1]
CE11
  PMM1337 (LpxC) [CAE19796.1]
CBM48+GH13
  PMM0584 (GlgB) [CAE19043.1]
  PMM1322 (GlgX) [CAE19781.1]